Organism: Allochromatium warmingii. Proteins placed by automatic annotation (unreviewed entries).

Sub-pathway: pyridoxine 5'-phosphate from D-erythrose 4-phosphate
Step 3 of 5: phosphoserine transaminase (EC 2.6.1.52). Genes: serC (SAMN05421644_1304, A0A1H3H5K9)
  O-phospho-L-serine + 2-oxoglutarate = 3-phosphooxypyruvate + L-glutamate [RHEA:14329]
  4-(phosphooxy)-L-threonine + 2-oxoglutarate = (R)-3-hydroxy-2-oxo-4-phosphooxybutanoate + L-glutamate [RHEA:16573]
Step 3 of 5: phosphoserine transaminase (EC 2.6.1.52). Genes: serC (SAMN05421644_101140, A0A1H3AWM4)
  4-(phosphooxy)-L-threonine + 2-oxoglutarate = (R)-3-hydroxy-2-oxo-4-phosphooxybutanoate + L-glutamate [RHEA:16573]
  O-phospho-L-serine + 2-oxoglutarate = 3-phosphooxypyruvate + L-glutamate [RHEA:14329]
Step 4 of 5: 4-hydroxythreonine-4-phosphate dehydrogenase (EC 1.1.1.262). Genes: pdxA (SAMN05421644_10632, A0A1H3CIX4)
  4-(phosphooxy)-L-threonine + NAD(+) = 3-amino-2-oxopropyl phosphate + CO2 + NADH [RHEA:32275]
Step 5 of 5: pyridoxine 5'-phosphate synthase (EC 2.6.99.2). Genes: pdxJ (SAMN05421644_11923, A0A1H3FJW9)
  3-amino-2-oxopropyl phosphate + 1-deoxy-D-xylulose 5-phosphate = pyridoxine 5'-phosphate + phosphate + 2 H2O + H(+) [RHEA:15265]

Pathway: pyridoxine 5'-phosphate biosynthesis (cofactor biosynthesis) in Allochromatium warmingii.
